Organism: Mycobacterium szulgai. Proteins placed by automatic annotation (unreviewed entries).

Sub-pathway: pyridoxine 5'-phosphate from D-erythrose 4-phosphate
Step 3 of 5: phosphoserine transaminase (EC 2.6.1.52). Genes: serC (AWC27_26200, A0A1X2ENZ0)
  O-phospho-L-serine + 2-oxoglutarate = 3-phosphooxypyruvate + L-glutamate [RHEA:14329]
  4-(phosphooxy)-L-threonine + 2-oxoglutarate = (R)-3-hydroxy-2-oxo-4-phosphooxybutanoate + L-glutamate [RHEA:16573]

Pathway: pyridoxine 5'-phosphate biosynthesis (cofactor biosynthesis) in Mycobacterium szulgai.
